L-lysine degradation via saccharopine pathway in Buttiauxella warmboldiae

Class: Amino-acid degradation. Proteins placed by automatic annotation (unreviewed entries).

Sub-pathway: glutaryl-CoA from L-lysine
Step 6 of 6: dihydrolipoyllysine-residue succinyltransferase (EC 2.3.1.61). Genes: odhB (EHN07_02705, A0A3N5DPL4)
  N(6)-[(R)-dihydrolipoyl]-L-lysyl-[protein] + succinyl-CoA = N(6)-[(R)-S(8)-succinyldihydrolipoyl]-L-lysyl-[protein] + CoA [RHEA:15213]
